Biotin metabolism - Frankia casuarinae
KEGG pathway fra00780
Organism: Frankia casuarinae (Prokaryotes > Bacteria > Actinomycetota > Frankia)
Derived from the reference map by orthology, which does not show that the pathway is active here.
Class: Metabolism > Metabolism of cofactors and vitamins

Biotin (vitamin H or vitamin B7) is the essential cofactor of biotin-dependent carboxylases, such as pyruvate carboxylase and acetyl-CoA carboxylase. Mammals cannot synthesize biotin, while in bacteria, fungi, and plants it is synthesized from pimelate thioester through different pathways. In E. coli and many organisms, pimelate thioester is derived from malonyl-ACP. The pathway starts with the methylation to malonyl-ACP methyl ester, followed by the fatty acid chain elongation cycle to form pimeloyl-ACP methyl ester, which is then demethylated to form pimeloyl-ACP. Pimeloyl-ACP is converted to biotin through the final four steps in the biotin bicyclic ring assembly, which are conserved among biotin-producing organisms. In B. subtilis, biotin is derived from pimeloyl-ACP formed by oxidative cleavage of long-chain acyl-ACPs. Some bacteria synthesize biotin from pimeloyl-CoA derived from pimelate. Biotin is covalently attached to biotin-dependent carboxylase by biotin protein ligase, also known as holocarboxylase synthase in mammals, to form an active holocarboxylase. After degradation of the biotinylated carboxylase into biocytin, it is further degraded by biotinidase to release free biotin, which is recycled in holocarboxylase synthesis. Biotin is catabolized by beta-oxidation of the valeric acid side chain or oxidation of sulfur in the heterocyclic ring.

## Biotin biosynthesis, pimeloyl-ACP/CoA => biotin (module M00123, complete in this genome)
1) Pimeloyl-[acyl-carrier protein] => 8-Amino-7-oxononanoate. Pimeloyl-[acyl-carrier protein] + L-Alanine <=> 8-Amino-7-oxononanoate + Acyl-carrier protein + CO2 (R10124, EC 2.3.1.47). Catalysed by 8-amino-7-oxononanoate synthase: Francci3_3761, Francci3_3742, Francci3_2016.
2) New starting compound: Pimeloyl-CoA => 8-Amino-7-oxononanoate. Pimeloyl-CoA + L-Alanine <=> 8-Amino-7-oxononanoate + CoA + CO2 (R03210, EC 2.3.1.47). Catalysed by 8-amino-7-oxononanoate synthase: Francci3_3761, Francci3_3742, Francci3_2016.
3) 8-Amino-7-oxononanoate => 7,8-Diaminononanoate. S-Adenosyl-L-methionine + 8-Amino-7-oxononanoate <=> S-Adenosyl-4-methylthio-2-oxobutanoate + 7,8-Diaminononanoate (R03231, EC 2.6.1.62). Catalysed by adenosylmethionine---8-amino-7-oxononanoate aminotransferase: Francci3_1490.
4) 7,8-Diaminononanoate => Dethiobiotin. ATP + 7,8-Diaminononanoate + CO2 <=> ADP + Orthophosphate + Dethiobiotin (R03182, EC 6.3.3.3). Catalysed by dethiobiotin synthetase: Francci3_3762.
5) Dethiobiotin => Biotin. Dethiobiotin + Sulfur donor + 2 S-Adenosyl-L-methionine + 2 e- + 2 H+ <=> Biotin + 2 L-Methionine + 2 5'-Deoxyadenosine (R01078, EC 2.8.1.6). Catalysed by biotin synthase: Francci3_3763, Francci3_4187.

## Further reactions
  Malonyl-[acp] methyl ester => 3-Ketoglutaryl-[acp] methyl ester. Malonyl-[acp] methyl ester + Malonyl-[acyl-carrier protein] <=> 3-Ketoglutaryl-[acp] methyl ester + CO2 + Acyl-carrier protein (R10115, EC 2.3.1.179). Catalysed by 3-oxoacyl-[acyl-carrier-protein] synthase II: Francci3_3484, Francci3_2596, Francci3_1934.
  3-Ketoglutaryl-[acp] methyl ester => 3-Hydroxyglutaryl-[acp] methyl ester. 3-Ketoglutaryl-[acp] methyl ester + NADPH + H+ <=> 3-Hydroxyglutaryl-[acp] methyl ester + NADP+ (R10116, EC 1.1.1.100). Catalysed by 3-oxoacyl-[acyl-carrier protein] reductase: Francci3_2119, Francci3_2849.
  Glutaryl-[acp] methyl ester => 3-Ketopimeloyl-[acp] methyl ester. Glutaryl-[acp] methyl ester + Malonyl-[acyl-carrier protein] <=> 3-Ketopimeloyl-[acp] methyl ester + CO2 + Acyl-carrier protein (R10119, EC 2.3.1.179). Catalysed by 3-oxoacyl-[acyl-carrier-protein] synthase II: Francci3_3484, Francci3_2596, Francci3_1934.
  3-Ketopimeloyl-[acp] methyl ester => 3-Hydroxypimeloyl-[acp] methyl ester. 3-Ketopimeloyl-[acp] methyl ester + NADPH + H+ <=> 3-Hydroxypimeloyl-[acp] methyl ester + NADP+ (R10120, EC 1.1.1.100). Catalysed by 3-oxoacyl-[acyl-carrier protein] reductase: Francci3_2119, Francci3_2849.
  8-Amino-7-(carboxyamino)nonanoate => Dethiobiotin. 8-Amino-7-(carboxyamino)nonanoate + ATP <=> Dethiobiotin + ADP + Orthophosphate (R12934, EC 6.3.3.3). Catalysed by dethiobiotin synthetase: Francci3_3762.
  Biotin => Biotinyl-5'-AMP. ATP + Biotin <=> Diphosphate + Biotinyl-5'-AMP (R01074, EC 6.3.4.15). Catalysed by BirA family transcriptional regulator, biotin operon repressor / biotin---[acetyl-CoA-carboxylase] ligase: Francci3_0701.
  Biotinyl-5'-AMP => Holo-[carboxylase]. Biotinyl-5'-AMP + Apo-[carboxylase] <=> AMP + Holo-[carboxylase] (R05145, EC 6.3.4.15). Catalysed by BirA family transcriptional regulator, biotin operon repressor / biotin---[acetyl-CoA-carboxylase] ligase: Francci3_0701.

## Compounds on the reference map, across all species
L-Lysine; Urea; Biotin; 7,8-Diaminononanoate; Pimeloyl-CoA; 8-Amino-7-oxononanoate; Malonyl-[acyl-carrier protein]; Biotinyl-CoA; Dethiobiotin; Pimelate; Biocytin; Biotinyl-5'-AMP; Holo-[carboxylase]; Malonyl-[acp] methyl ester; Pimeloyl-[acyl-carrier protein]; Pimeloyl-[acyl-carrier protein] methyl ester; 3-Ketoglutaryl-[acp] methyl ester; 3-Hydroxyglutaryl-[acp] methyl ester; Enoylglutaryl-[acp] methyl ester; Glutaryl-[acp] methyl ester; 3-Ketopimeloyl-[acp] methyl ester; 3-Hydroxypimeloyl-[acp] methyl ester; Enoylpimeloyl-[acp] methyl ester; Bisnorbiotin; Tetranorbiotin; Biotin sulfoxide; Biotin sulfone; Long-chain acyl-[acyl-carrier protein]

## Modules complete in this genome
  Biotin biosynthesis, pimeloyl-ACP/CoA => biotin (M00123)
